Glycine biosynthesis in Mycobacterium heckeshornense

Class: Amino-acid biosynthesis. Proteins placed by automatic annotation (unreviewed entries).

Sub-pathway: glycine from L-serine
Step 1 of 1: glycine hydroxymethyltransferase (EC 2.1.2.1). Genes: glyA (MHEC_11660, A0A2G8B9C0), glyA1 (MHEC_11670, A0A2G8B9G6)
  (6R)-5,10-methylene-5,6,7,8-tetrahydrofolate + glycine + H2O = (6S)-5,6,7,8-tetrahydrofolate + L-serine [RHEA:15481]
